Oxidative phosphorylation - Methylocystis rosea
KEGG pathway mros00190
Organism: Methylocystis rosea (Prokaryotes > Bacteria > Alphaproteobacteria > Methylocystis)
Genes are placed on KEGG's reference pathway by orthology. The organism may not use every step.
Class: Metabolism > Energy metabolism

Reactions
* Succinate + Quinone => Fumarate + Hydroquinone. Quinone + Succinate <=> Hydroquinone + Fumarate (R02164, EC 1.3.5.1). Catalysed by succinate dehydrogenase flavoprotein subunit: EHO51_03910; succinate dehydrogenase iron-sulfur subunit: EHO51_03915; succinate dehydrogenase cytochrome b subunit: sdhC (EHO51_03900); succinate dehydrogenase membrane anchor subunit: sdhD (EHO51_03905).
* Ubiquinone + NADH + H+ => Ubiquinol + NAD+. Ubiquinone + NADH + H+ + 4 H+ <=> Ubiquinol + NAD+ + 4 H+ (R11945, EC 7.1.1.2). Catalysed by NADH-quinone oxidoreductase subunit A: EHO51_00525; NADH-quinone oxidoreductase subunit B: EHO51_00530; NADH-quinone oxidoreductase subunit C: EHO51_00535; NADH-quinone oxidoreductase subunit D: EHO51_00540; NADH-quinone oxidoreductase subunit E: nuoE (EHO51_00545); NADH-quinone oxidoreductase subunit F: nuoF (EHO51_00550); NADH-quinone oxidoreductase subunit G: EHO51_00555; NADH-quinone oxidoreductase subunit H: nuoH (EHO51_00560); NADH-quinone oxidoreductase subunit I: nuoI (EHO51_00565); NADH-quinone oxidoreductase subunit J: EHO51_00570; NADH-quinone oxidoreductase subunit K: nuoK (EHO51_00575); NADH-quinone oxidoreductase subunit L: EHO51_00580; NADH-quinone oxidoreductase subunit M: EHO51_00585; NADH-quinone oxidoreductase subunit N: nuoN (EHO51_00590).

Other genes on the map
* EHO51_09445: NAD(P)/FAD-dependent oxidoreductase [K03885; EC 1.6.5.9]
* petA (EHO51_01920): ubiquinol-cytochrome c reductase iron-sulfur subunit [K00411; EC 7.1.1.8]
* petA (EHO51_07255): ubiquinol-cytochrome c reductase iron-sulfur subunit [K00411; EC 7.1.1.8]
* petA (EHO51_18500): ubiquinol-cytochrome c reductase iron-sulfur subunit [K00411; EC 7.1.1.8]
* EHO51_07250: cytochrome b [K00412]
* EHO51_07245: cytochrome c1 [K00413]
* EHO51_02925: protoheme IX farnesyltransferase [K02257; EC 2.5.1.141]
* EHO51_13645: cytochrome C oxidase subunit IV [K02277; EC 7.1.1.9]
* EHO51_02940: cytochrome c oxidase subunit 3 [K02276; EC 7.1.1.9]
* EHO51_13650: bb3-type cytochrome oxidase subunit IV [K02276; EC 7.1.1.9]
* EHO51_13655: cytochrome c oxidase subunit III [K02276; EC 7.1.1.9]
* ctaD (EHO51_02920): cytochrome c oxidase subunit I [K02274; EC 7.1.1.9]
* EHO51_13660: cytochrome c oxidase subunit I [K02274; EC 7.1.1.9]
* EHO51_11075: cytochrome ubiquinol oxidase subunit I [K15408; EC 7.1.1.9]
* ctaD (EHO51_12275): cytochrome c oxidase subunit I [K15408; EC 7.1.1.9]
* coxB (EHO51_00320): cytochrome c oxidase subunit II [K02275; EC 7.1.1.9]
* coxB (EHO51_02915): cytochrome c oxidase subunit II [K02275; EC 7.1.1.9]
* EHO51_12270: cytochrome C oxidase subunit II [K02275; EC 7.1.1.9]
* EHO51_13665: cytochrome c oxidase subunit II [K02275; EC 7.1.1.9]
* EHO51_02935: cytochrome c oxidase assembly protein [K02258]
* EHO51_08855: heme A synthase [K02259; EC 1.17.99.9]
* EHO51_14210: cytochrome bd-I ubiquinol oxidase subunit CydA [K00425; EC 7.1.1.7]
* cydB (EHO51_14205): cytochrome d ubiquinol oxidase subunit II [K00426; EC 7.1.1.7]
* cydX (EHO51_14200): cytochrome bd-I oxidase subunit CydX [K00424; EC 7.1.1.7]
* EHO51_06525: cytochrome c family protein [K08738]
* EHO51_10725: cytochrome c [K08738]
* EHO51_10855: F0F1 ATP synthase subunit alpha [K02111; EC 7.1.2.2, 7.2.2.1]
* EHO51_18590: F0F1 ATP synthase subunit alpha [K02111; EC 7.1.2.2, 7.2.2.1]
* atpD (EHO51_10845): F0F1 ATP synthase subunit beta [K02112; EC 7.1.2.2, 7.2.2.1]
* EHO51_18625: F0F1 ATP synthase subunit beta [K02112; EC 7.1.2.2, 7.2.2.1]
* EHO51_10850: F0F1 ATP synthase subunit gamma [K02115]
* EHO51_18585: ATPase [K02115]
* EHO51_10860: F0F1 ATP synthase subunit delta [K02113]
* EHO51_10840: F0F1 ATP synthase subunit epsilon [K02114]
* EHO51_18620: F0F1 ATP synthase subunit epsilon [K02114]
* EHO51_02885: F0F1 ATP synthase subunit A [K02108]
* EHO51_18605: F0F1 ATP synthase subunit A [K02108]
* EHO51_02900: ATP F0F1 synthase subunit B [K02109]
* EHO51_18595: hypothetical protein [K02109]
* EHO51_02890: F0F1 ATP synthase subunit C [K02110]
* EHO51_18600: F0F1 ATP synthase subunit C [K02110]
* EHO51_13630: plasma-membrane proton-efflux P-type ATPase [K01535; EC 7.1.2.1]
* EHO51_14970: inorganic diphosphatase [K01507; EC 3.6.1.1]
* EHO51_04360: RNA degradosome polyphosphate kinase [K00937; EC 2.7.4.1]
* EHO51_05890: RNA degradosome polyphosphate kinase [K00937; EC 2.7.4.1]
* ppk2 (EHO51_08740): polyphosphate kinase 2 [K22468; EC 2.7.4.34]
* ppk2 (EHO51_18750): polyphosphate kinase 2 [K22468; EC 2.7.4.34]

Modules complete in this genome
* Cytochrome bd ubiquinol oxidase (M00153)
* NADH:quinone oxidoreductase, prokaryotes (M00144)
* Succinate dehydrogenase, prokaryotes (M00149)
* Cytochrome bc1 complex respiratory unit (M00151)
* Cytochrome c oxidase, prokaryotes (M00155)
* F-type ATPase, prokaryotes and chloroplasts (M00157)
